A KEGG organism pathway
Organism: Candidatus Ornithobacterium hominis (Prokaryotes > Bacteria > Bacteroidota > Ornithobacterium)
Derived from the reference map by orthology, which does not show that the pathway is active here.
Only part of this genome's gene assignments is listed here.

Reactions
- Palmitoyl-CoA => Hexadecanoic acid. Palmitoyl-CoA + H2O <=> CoA + Hexadecanoic acid (R01274, EC 3.1.2.20). Catalysed by acyl-CoA thioesterase II: MSHRCOH1_07865.

Name of this pathway: Biosynthesis of unsaturated fatty acids - Candidatus Ornithobacterium hominis
KEGG pathway ohm01040
Class: Metabolism > Lipid metabolism
